Linear furanocoumarin biosynthesis

Organism: Amborella trichopoda
Source: Plant Reactome R-ATR-1119353; GO: coumarin biosynthetic process (GO:0009805)

Inferred computationally, by protein orthology, from the curated rice pathway; names of forms and residue numbers follow that pathway's proteins.

Part of: Secondary metabolism

Steps:

Reaction 1: umbelliferone+dimethylallyl-PP->demethylsuberosin+diphosphate
Reaction: umbelliferone + DMAPP → demethylsuberosin + PPi
Location: cytosol
Enzyme or catalyst: Prenyltransferase, prenyltransferase activity (EC 2.5.1)
Where:
  DMAPP = prenyl diphosphate
  Prenyltransferase = any of LOC18443631, PPT1

Members (2): LOC18443631, PPT1